MapMan bin: Protein homeostasis > autophagy > initiation complex
Species: Sorghum bicolor
Database: MapMan bin assignment (PLAZA 5.0)
Identifier: 19.3.1
Parent bin: Protein homeostasis > autophagy
Child terms with annotated genes: Protein homeostasis > autophagy > initiation complex > kinase component ATG1 (3); Protein homeostasis > autophagy > initiation complex > accessory component ATG13 (3); Protein homeostasis > autophagy > initiation complex > multifunctional scaffold component ATG11 (1); Protein homeostasis > autophagy > initiation complex > accessory component ATG101 (1)

Protein homeostasis > autophagy > initiation complex > kinase component ATG1 (3):
LOC8076504, LOC8084950, LOC8085724

Protein homeostasis > autophagy > initiation complex > accessory component ATG13 (3):
LOC8055918, LOC8075163, LOC8083087

Protein homeostasis > autophagy > initiation complex > multifunctional scaffold component ATG11 (1):
- LOC8079402 (autophagy-related protein 11)

Protein homeostasis > autophagy > initiation complex > accessory component ATG101 (1):
- LOC8059084 (autophagy-related protein 101)
